A KEGG organism pathway
Organism: Mirounga leonina (Southern elephant seal) (Eukaryotes > Animals > Mammals > Carnivora)
The steps and any description are KEGG's general ones. This genome's genes are matched to them by orthology.

Interactions and regulation (reference wiring, genes placed by orthology):
INS activates INSR.
INSR activates IRS1/IRS4/117999416 [IRS3].
IRS1/IRS4/117999416 [IRS3] activates PIK3CB group (PIK3CB, PIK3CA, PIK3CD, PIK3R2, PIK3R1, PIK3R3).
PIK3CB group activates Phosphatidylinositol-3,4,5-trisphosphate.
Phosphatidylinositol-3,4,5-trisphosphate activates AKT1/AKT3/AKT2.
AKT1/AKT3/AKT2 activates ADCY1 group (ADCY1, ADCY2, ADCY3, ADCY4, ADCY5, ADCY6, ADCY7, ADCY8, ADCY9).
AKT1/AKT3/AKT2 inhibits FOXO1/FOXO3 by phosphorylation.
AKT1/AKT3/AKT2 activates MTOR/RPTOR/AKT1S1 by phosphorylation.
AKT1/AKT3/AKT2 indirectly activates PRKAA2 group (PRKAA2, PRKAB2, PRKAB1, PRKAG1, PRKAG3, PRKAG2, 118006331 [PRKAA], 118006463 [PRKAA]).
ADCY1 group activates 3',5'-Cyclic AMP.
3',5'-Cyclic AMP activates PRKACA/PRKACB.
PRKACA/PRKACB inhibits FOXO1/FOXO3 by phosphorylation.
FOXO1/FOXO3 induces expression of 118001859 [SOD2]/118001985 [SOD2], CAT and ATG5.
PRKAA2 group inhibits MTOR/RPTOR/AKT1S1.
MTOR/RPTOR/AKT1S1 activates RPS6KB2/RPS6KB1 by phosphorylation.
IGF1 activates IGF1R.
IGF1R activates HRAS/KRAS/NRAS.
HRAS/KRAS/NRAS activates PIK3CB group.
INS/IGF1 activates IGF1R.
IGF1R activates IRS1 and PIK3CB group.
IRS1 activates PIK3CB group.
AKT1/AKT3/AKT2 inhibits FOXO3 by phosphorylation.
AKT1/AKT3/AKT2 activates MTOR/RPTOR by phosphorylation.
FOXO3 induces expression of SOD1/118001859 [SOD2]/118001985 [SOD2] and HSPA8 group (HSPA8, HSPA6, HSPA1L, CRYAB, 118020648 [HSPA1_6_8]).
MTOR/RPTOR activates RPS6KB2/RPS6KB1 by phosphorylation.
MTOR/RPTOR inhibits 118018347 [EIF4EBP2]/118019087 [EIF4EBP2].
118018347 [EIF4EBP2]/118019087 [EIF4EBP2] induces expression of SOD1/118001859 [SOD2]/118001985 [SOD2] and HSPA8 group.
118017855 [SIRT1]/118018619 [SIRT1] activates FOXO1/FOXO3.
PRKAA2 group inhibits MTOR/RPTOR.
HDAC2/HDAC1/118014995 [HDAC1_2] indirectly inhibits 118017855 [SIRT1]/118018619 [SIRT1].
INSR activates IRS1 and PIK3CB/PIK3CA/PIK3CD.
IRS1 activates PIK3CB/PIK3CA/PIK3CD.
PIK3CB/PIK3CA/PIK3CD activates Phosphatidylinositol-3,4,5-trisphosphate.
RPS6KB2/RPS6KB1 inhibits FOXA2.
FOXA2 induces expression of 118001859 [SOD2]/118001985 [SOD2] and CAT.
FOXO3 induces expression of 118001859 [SOD2]/118001985 [SOD2] and CAT.
118017855 [SIRT1]/118018619 [SIRT1] activates FOXO3.

Genes:
PIK3CB (118004424): phosphatidylinositol 4,5-bisphosphate 3-kinase catalytic subunit beta isoform [K00922; EC 2.7.1.153]
PIK3CA (118006556): phosphatidylinositol 4,5-bisphosphate 3-kinase catalytic subunit alpha isoform [K00922; EC 2.7.1.153]
PIK3CD (118020028): phosphatidylinositol 4,5-bisphosphate 3-kinase catalytic subunit delta isoform isoform X1 [K00922; EC 2.7.1.153]
PIK3R2 (118006042): phosphatidylinositol 3-kinase regulatory subunit beta [K02649]
PIK3R1 (118016863): phosphatidylinositol 3-kinase regulatory subunit alpha isoform X1 [K02649]
PIK3R3 (118019468): phosphatidylinositol 3-kinase regulatory subunit gamma [K02649]
HRAS (118016228): GTPase HRas isoform X1 [K02833]
HSPA8 (118013335): heat shock cognate 71 kDa protein [K03283]
HSPA6 (118013784): LOW QUALITY PROTEIN: heat shock 70 kDa protein 6 [K03283]
118020648: LOW QUALITY PROTEIN: heat shock cognate 71 kDa protein-like [K03283]
HSPA1L (118027322): heat shock 70 kDa protein 1-like isoform X1 [K03283]
CLPB (118004242): ATP-dependent Clp protease ATP-binding subunit ClpB [K03695]
CAT (118015754): catalase [K03781; EC 1.11.1.6]
PRKACA (118005070): cAMP-dependent protein kinase catalytic subunit alpha [K04345; EC 2.7.11.11]
PRKACB (118019227): cAMP-dependent protein kinase catalytic subunit beta isoform X1 [K04345; EC 2.7.11.11]
AKT1 (118002024): RAC-alpha serine/threonine-protein kinase [K04456; EC 2.7.11.1]
AKT3 (118014553): RAC-gamma serine/threonine-protein kinase isoform X1 [K04456; EC 2.7.11.1]
AKT2 (118022658): RAC-beta serine/threonine-protein kinase isoform X1 [K04456; EC 2.7.11.1]
INS (118015656): insulin [K04526]
INSR (118005442): insulin receptor isoform X1 [K04527; EC 2.7.10.1]
118001859: superoxide dismutase [Mn], mitochondrial [K04564; EC 1.15.1.1]
118001985: superoxide dismutase [Mn], mitochondrial [K04564; EC 1.15.1.1]
SOD1 (118018817): superoxide dismutase [Cu-Zn] [K04565; EC 1.15.1.1]
RPS6KB2 (118016129): ribosomal protein S6 kinase beta-2 isoform X1 [K04688; EC 2.7.11.1]
RPS6KB1 (118024673): ribosomal protein S6 kinase beta-1 isoform X1 [K04688; EC 2.7.11.1]
IGF1R (118023006): insulin-like growth factor 1 receptor isoform X1 [K05087; EC 2.7.10.1]
IGF1 (117998812): insulin-like growth factor I isoform X1 [K05459]
HDAC2 (118000550): histone deacetylase 2 isoform X1 [K06067; EC 3.5.1.98]
118014995: LOW QUALITY PROTEIN: histone deacetylase 1-like [K06067; EC 3.5.1.98]
HDAC1 (118019746): histone deacetylase 1 [K06067; EC 3.5.1.98]
118006331: 5'-AMP-activated protein kinase catalytic subunit alpha-1 isoform X1 [K07198; EC 2.7.11.31]
118006463: 5'-AMP-activated protein kinase catalytic subunit alpha-1 isoform X1 [K07198; EC 2.7.11.31]
PRKAA2 (118019366): 5'-AMP-activated protein kinase catalytic subunit alpha-2 isoform X1 [K07198; EC 2.7.11.31]
PRKAB2 (118000245): 5'-AMP-activated protein kinase subunit beta-2 isoform X1 [K07199]
PRKAB1 (118018532): 5'-AMP-activated protein kinase subunit beta-1 [K07199]
PRKAG1 (118008887): 5'-AMP-activated protein kinase subunit gamma-1 isoform X1 [K07200]
PRKAG3 (118012033): 5'-AMP-activated protein kinase subunit gamma-3 isoform X1 [K07200]
PRKAG2 (118026822): 5'-AMP-activated protein kinase subunit gamma-2 isoform X1 [K07200]
FOXO1 (118009481): forkhead box protein O1 [K07201]
MTOR (118020008): serine/threonine-protein kinase mTOR isoform X1 [K07203; EC 2.7.11.1]
RPTOR (118024187): regulatory-associated protein of mTOR [K07204]
KRAS (118025572): GTPase KRas isoform X1 [K07827]
NRAS (118000495): GTPase NRas [K07828]
FOXA2 (118011074): hepatocyte nuclear factor 3-beta [K08035]
ADCY1 (118024512): adenylate cyclase type 1 [K08041; EC 4.6.1.1]
ADCY2 (118006264): adenylate cyclase type 2 [K08042; EC 4.6.1.1]
ADCY3 (118007652): adenylate cyclase type 3 isoform X1 [K08043; EC 4.6.1.1]
ADCY4 (118003693): adenylate cyclase type 4 isoform X1 [K08044; EC 4.6.1.1]
ADCY5 (118007016): adenylate cyclase type 5 [K08045; EC 4.6.1.1]
ADCY6 (118008901): adenylate cyclase type 6 isoform X1 [K08046; EC 4.6.1.1]
ADCY7 (118023800): adenylate cyclase type 7 isoform X1 [K08047; EC 4.6.1.1]
ADCY8 (118015219): adenylate cyclase type 8 [K08048; EC 4.6.1.1]
ADCY9 (118021775): adenylate cyclase type 9 isoform X1 [K08049; EC 4.6.1.1]
ATG5 (118001551): autophagy protein 5 isoform X1 [K08339]
FOXO3 (118001573): forkhead box protein O3 [K09408]
CRYAB (118013225): alpha-crystallin B chain [K09542]
118017855: NAD-dependent protein deacetylase sirtuin-1 isoform X1 [K11411; EC 2.3.1.286]
118018619: NAD-dependent protein deacetylase sirtuin-1 isoform X1 [K11411; EC 2.3.1.286]
IRS1 (118011983): insulin receptor substrate 1 [K16172]
AKT1S1 (117998320): proline-rich AKT1 substrate 1 isoform X1 [K16184]
117999416: insulin receptor substrate 3 [K17445]
IRS4 (118010742): insulin receptor substrate 4 [K17446]
118018347: eukaryotic translation initiation factor 4E-binding protein 2 [K18644]
118019087: eukaryotic translation initiation factor 4E-binding protein 2 [K18644]

Name of this pathway: Longevity regulating pathway - multiple species - Mirounga leonina (Southern elephant seal)
KEGG pathway mlx04213
Class: Organismal Systems > Aging
